Phytohormone action > auxin > perception and signal transduction > substrate adaptor of regulatory SCF ubiquitin ligase (TIR1/AFB)
Oryza sativa Japonica Group, MapMan bin assignment (MapMan store resource 541)

Identifier: 11.2.2.1
Parent bin: Phytohormone action > auxin > perception and signal transduction

Genes assigned to this bin (5):
LOC4330795 LOC4331880 LOC4335696 LOC4337827 LOC4350590
